Pentose and glucuronate interconversions - Staphylococcus warneri
KEGG pathway swa00040
Organism: Staphylococcus warneri (Prokaryotes > Bacteria > Bacilli > Staphylococcus)
The steps and any description are KEGG's general ones. This genome's genes are matched to them by orthology.
Class: Metabolism > Carbohydrate metabolism

Reactions:
beta-D-Glucuronoside => D-Glucuronate. H2O + beta-D-Glucuronoside <=> D-Glucuronate + Alcohol (R01478, EC 3.2.1.31). Catalysed by beta-glucuronidase: A284_11475.
D-Xylulose <=> D-Xylulose 5-phosphate. ATP + D-Xylulose <=> ADP + D-Xylulose 5-phosphate (R01639, EC 2.7.1.17). Catalysed by xylulokinase: A284_01840.
D-Glucose 1-phosphate => UDP-glucose. UTP + D-Glucose 1-phosphate <=> Diphosphate + UDP-glucose (R00289, EC 2.7.7.9). Catalysed by UTP--glucose-1-phosphate uridylyltransferase: A284_00800, A284_02030.
D-Glucuronate <=> D-Fructuronate (R01482, EC 5.3.1.12). Catalysed by glucuronate isomerase: A284_11490.
D-Mannonate <=> 2-Dehydro-3-deoxy-D-gluconate. D-Mannonate <=> 2-Dehydro-3-deoxy-D-gluconate + H2O (R05606, EC 4.2.1.8). Catalysed by mannonate dehydratase: A284_11485.
D-Galacturonate <=> D-Tagaturonate (R01983, EC 5.3.1.12). Catalysed by glucuronate isomerase: A284_11490.
D-Ribulose 5-phosphate <=> D-Xylulose 5-phosphate (R01529, EC 5.1.3.1). Catalysed by ribulose-phosphate 3-epimerase: A284_07505.
D-Ribitol 5-phosphate <=> D-Ribulose 5-phosphate. D-Ribitol 5-phosphate + NADP+ <=> D-Ribulose 5-phosphate + NADPH + H+ (R01525, EC 1.1.1.405). Catalysed by ribitol-5-phosphate 2-dehydrogenase (NADP+): A284_10560.
D-Ribulose <=> D-Ribulose 5-phosphate. ATP + D-Ribulose <=> ADP + D-Ribulose 5-phosphate (R01526, EC 2.7.1.16). Catalysed by L-ribulokinase: A284_02815, A284_10555.
L-Ribulose <=> L-Ribulose 5-phosphate. ATP + L-Ribulose <=> ADP + L-Ribulose 5-phosphate (R02439, EC 2.7.1.16). Catalysed by L-ribulokinase: A284_02815, A284_10555.

Compounds on the reference map, across all species:
Pyruvate; 2-Oxoglutarate; UDP-glucose; D-Glucose 1-phosphate; Glycerone phosphate; Glycerol; UDP-glucuronate; D-Xylose; D-Glucuronate; D-Ribulose 5-phosphate; 2-Dehydro-3-deoxy-D-gluconate; D-Arabinose; D-Xylulose 5-phosphate; L-Arabinose; Glycolaldehyde; D-Ribulose; D-Xylulose; L-Xylulose; D-Galacturonate; Xylitol; 2,5-Dioxopentanoate; Pectate; Ribitol; D-Lyxose; D-Xylonate; L-Ribulose; D-Mannonate; L-Arabitol; D-Tagaturonate; 3-Dehydro-L-gulonate; Pectin; CDP-ribitol; L-Gulonate; D-Altronate; D-Fructuronate; D-Ribitol 5-phosphate; L-Ribulose 5-phosphate; L-Lyxose; D-Arabitol; D-Xylonolactone; Digalacturonate; L-Glyceraldehyde; D-Xylono-1,4-lactone; beta-D-Glucuronoside; L-Xylulose 5-phosphate; 2-Dehydro-3-deoxy-D-xylonate; 5-Dehydro-4-deoxy-D-glucuronate; (4S)-4,6-Dihydroxy-2,5-dioxohexanoate; (4R,5S)-4,5,6-Trihydroxy-2,3-dioxohexanoate; D-Glucuronate 1-phosphate; L-Xylonate; L-Lyxonate; 4-(4-Deoxy-alpha-D-gluc-4-enuronosyl)-D-galacturonate; L-Xylulose 1-phosphate; 3-Dehydro-L-gulonate 6-phosphate; L-Galactonate; 2-Dehydro-3-deoxy-L-galactonate; D-Ribulose 1-phosphate; 4-Deoxy-L-threo-hex-4-enopyranuronate

Related pathways:
Glycolysis / Gluconeogenesis; Citrate cycle (TCA cycle); Pentose phosphate pathway; Galactose metabolism; Ascorbate and aldarate metabolism; Amino sugar and nucleotide sugar metabolism; Glycerolipid metabolism; Inositol phosphate metabolism; Riboflavin metabolism
